# Fatty acid biosynthesis - Roseomonas fluvialis
KEGG pathway rfl00061
Organism: Roseomonas fluvialis (Prokaryotes > Bacteria > Alphaproteobacteria > Roseomonas)
Genes are placed on KEGG's reference pathway by orthology. The organism may not use every step.
Only part of this genome's gene assignments is listed here.
Class: Metabolism > Lipid metabolism

Fatty acid biosynthesis, elongation (module M00083, complete in this genome)
1. Acetyl-[acyl-carrier protein] + Malonyl-[acyl-carrier protein] => Acetoacetyl-[acp]. Acetyl-[acyl-carrier protein] + Malonyl-[acyl-carrier protein] <=> Acetoacetyl-[acp] + CO2 + Acyl-carrier protein (R04355, EC 2.3.1.179, 2.3.1.41). Catalysed by 3-oxoacyl-[acyl-carrier-protein] synthase I: fabF_1 (Rmf_05010); 3-oxoacyl-[acyl-carrier-protein] synthase II: Rmf_45070, fabF_2 (Rmf_45080).
2. Acetoacetyl-[acp] <=> (3R)-3-Hydroxybutanoyl-[acyl-carrier protein]. (3R)-3-Hydroxybutanoyl-[acyl-carrier protein] + NADP+ <=> Acetoacetyl-[acp] + NADPH + H+ (R04533, EC 1.1.1.100). Catalysed by 3-oxoacyl-[acyl-carrier protein] reductase: fabG_1 (Rmf_03020), fabG_2 (Rmf_04980), Rmf_09580, fabG_3 (Rmf_12780), Rmf_13000, fabG_4 (Rmf_13380), Rmf_14070, Rmf_17480, Rmf_18000, fabG_6 (Rmf_25790), fabG_7 (Rmf_37550), fabG_8 (Rmf_48720).
3. (3R)-3-Hydroxybutanoyl-[acyl-carrier protein] <=> But-2-enoyl-[acyl-carrier protein]. (3R)-3-Hydroxybutanoyl-[acyl-carrier protein] <=> But-2-enoyl-[acyl-carrier protein] + H2O (R04428, EC 4.2.1.59). Catalysed by 3-hydroxyacyl-[acyl-carrier-protein] dehydratase: fabZ (Rmf_32690), Rmf_45090.
4. But-2-enoyl-[acyl-carrier protein] <=> Butyryl-[acp]. Butyryl-[acp] + NAD+ <=> But-2-enoyl-[acyl-carrier protein] + NADH + H+ (R04429, EC 1.3.1.9). Catalysed by enoyl-[acyl-carrier protein] reductase I: fabI-2 (Rmf_09060), Rmf_25550; enoyl-[acyl-carrier protein] reductase II: Rmf_18410. Alternatively: Butyryl-[acp] + NADP+ <=> But-2-enoyl-[acyl-carrier protein] + NADPH + H+ (R04430, EC 1.3.1.10). Catalysed by enoyl-[acyl-carrier protein] reductase I: fabI-2, Rmf_25550.
5. Butyryl-[acp] + Malonyl-[acyl-carrier protein] => 3-Oxohexanoyl-[acp]. Butyryl-[acp] + Malonyl-[acyl-carrier protein] <=> 3-Oxohexanoyl-[acp] + CO2 + Acyl-carrier protein (R04952, EC 2.3.1.179, 2.3.1.41). Catalysed by 3-oxoacyl-[acyl-carrier-protein] synthase I: fabF_1; 3-oxoacyl-[acyl-carrier-protein] synthase II: Rmf_45070, fabF_2.
6. 3-Oxohexanoyl-[acp] <=> (3R)-3-Hydroxyhexanoyl-[acyl-carrier protein]. (3R)-3-Hydroxyhexanoyl-[acyl-carrier protein] + NADP+ <=> 3-Oxohexanoyl-[acp] + NADPH + H+ (R04953, EC 1.1.1.100). Catalysed by 3-oxoacyl-[acyl-carrier protein] reductase: fabG_1, fabG_2, Rmf_09580, fabG_3, Rmf_13000, fabG_4, Rmf_14070, Rmf_17480, Rmf_18000, fabG_6, fabG_7, fabG_8.
7. (3R)-3-Hydroxyhexanoyl-[acyl-carrier protein] <=> trans-Hex-2-enoyl-[acp]. (3R)-3-Hydroxyhexanoyl-[acyl-carrier protein] <=> trans-Hex-2-enoyl-[acp] + H2O (R04954, EC 4.2.1.59). Catalysed by 3-hydroxyacyl-[acyl-carrier-protein] dehydratase: fabZ, Rmf_45090.
8. trans-Hex-2-enoyl-[acp] <=> Hexanoyl-[acp]. Hexanoyl-[acp] + NAD+ <=> trans-Hex-2-enoyl-[acp] + NADH + H+ (R04955, EC 1.3.1.9). Catalysed by enoyl-[acyl-carrier protein] reductase I: fabI-2, Rmf_25550; enoyl-[acyl-carrier protein] reductase II: Rmf_18410. Alternatively: Hexanoyl-[acp] + NADP+ <=> trans-Hex-2-enoyl-[acp] + NADPH + H+ (R04956, EC 1.3.1.10). Catalysed by enoyl-[acyl-carrier protein] reductase I: fabI-2, Rmf_25550.
9. Hexanoyl-[acp] + Malonyl-[acyl-carrier protein] => 3-Oxooctanoyl-[acp]. Hexanoyl-[acp] + Malonyl-[acyl-carrier protein] <=> 3-Oxooctanoyl-[acp] + CO2 + Acyl-carrier protein (R04957, EC 2.3.1.179, 2.3.1.41). Catalysed by 3-oxoacyl-[acyl-carrier-protein] synthase I: fabF_1; 3-oxoacyl-[acyl-carrier-protein] synthase II: Rmf_45070, fabF_2.
10. 3-Oxooctanoyl-[acp] <=> (3R)-3-Hydroxyoctanoyl-[acyl-carrier protein]. (3R)-3-Hydroxyoctanoyl-[acyl-carrier protein] + NADP+ <=> 3-Oxooctanoyl-[acp] + NADPH + H+ (R04536, EC 1.1.1.100). Catalysed by 3-oxoacyl-[acyl-carrier protein] reductase: fabG_1, fabG_2, Rmf_09580, fabG_3, Rmf_13000, fabG_4, Rmf_14070, Rmf_17480, Rmf_18000, fabG_6, fabG_7, fabG_8.
11. (3R)-3-Hydroxyoctanoyl-[acyl-carrier protein] <=> trans-Oct-2-enoyl-[acp]. (3R)-3-Hydroxyoctanoyl-[acyl-carrier protein] <=> trans-Oct-2-enoyl-[acp] + H2O (R04537, EC 4.2.1.59). Catalysed by 3-hydroxyacyl-[acyl-carrier-protein] dehydratase: fabZ, Rmf_45090.
12. trans-Oct-2-enoyl-[acp] <=> Octanoyl-[acp]. Octanoyl-[acp] + NAD+ <=> trans-Oct-2-enoyl-[acp] + NADH + H+ (R04958, EC 1.3.1.9). Catalysed by enoyl-[acyl-carrier protein] reductase I: fabI-2, Rmf_25550; enoyl-[acyl-carrier protein] reductase II: Rmf_18410. Alternatively: Octanoyl-[acp] + NADP+ <=> trans-Oct-2-enoyl-[acp] + NADPH + H+ (R04959, EC 1.3.1.10). Catalysed by enoyl-[acyl-carrier protein] reductase I: fabI-2, Rmf_25550.
13. Octanoyl-[acp] + Malonyl-[acyl-carrier protein] => 3-Oxodecanoyl-[acp]. Octanoyl-[acp] + Malonyl-[acyl-carrier protein] <=> 3-Oxodecanoyl-[acp] + CO2 + Acyl-carrier protein (R04960, EC 2.3.1.179, 2.3.1.41). Catalysed by 3-oxoacyl-[acyl-carrier-protein] synthase I: fabF_1; 3-oxoacyl-[acyl-carrier-protein] synthase II: Rmf_45070, fabF_2.
14. 3-Oxodecanoyl-[acp] <=> (3R)-3-Hydroxydecanoyl-[acyl-carrier protein]. (3R)-3-Hydroxydecanoyl-[acyl-carrier protein] + NADP+ <=> 3-Oxodecanoyl-[acp] + NADPH (R04534, EC 1.1.1.100). Catalysed by 3-oxoacyl-[acyl-carrier protein] reductase: fabG_1, fabG_2, Rmf_09580, fabG_3, Rmf_13000, fabG_4, Rmf_14070, Rmf_17480, Rmf_18000, fabG_6, fabG_7, fabG_8.
15. (3R)-3-Hydroxydecanoyl-[acyl-carrier protein] <=> trans-Dec-2-enoyl-[acp]. (3R)-3-Hydroxydecanoyl-[acyl-carrier protein] <=> trans-Dec-2-enoyl-[acp] + H2O (R04535, EC 4.2.1.59). Catalysed by 3-hydroxyacyl-[acyl-carrier-protein] dehydratase: fabZ, Rmf_45090.
16. trans-Dec-2-enoyl-[acp] <=> Decanoyl-[acp]. Decanoyl-[acp] + NAD+ <=> trans-Dec-2-enoyl-[acp] + NADH + H+ (R04961, EC 1.3.1.9). Catalysed by enoyl-[acyl-carrier protein] reductase I: fabI-2, Rmf_25550; enoyl-[acyl-carrier protein] reductase II: Rmf_18410. Alternatively: Decanoyl-[acp] + NADP+ <=> trans-Dec-2-enoyl-[acp] + NADPH + H+ (R04962, EC 1.3.1.10). Catalysed by enoyl-[acyl-carrier protein] reductase I: fabI-2, Rmf_25550.
17. Decanoyl-[acp] + Malonyl-[acyl-carrier protein] => 3-Oxododecanoyl-[acp]. Decanoyl-[acp] + Malonyl-[acyl-carrier protein] <=> 3-Oxododecanoyl-[acp] + CO2 + Acyl-carrier protein (R04963, EC 2.3.1.179, 2.3.1.41). Catalysed by 3-oxoacyl-[acyl-carrier-protein] synthase I: fabF_1; 3-oxoacyl-[acyl-carrier-protein] synthase II: Rmf_45070, fabF_2.
18. 3-Oxododecanoyl-[acp] <=> (3R)-3-Hydroxydodecanoyl-[acyl-carrier protein]. (3R)-3-Hydroxydodecanoyl-[acyl-carrier protein] + NADP+ <=> 3-Oxododecanoyl-[acp] + NADPH + H+ (R04964, EC 1.1.1.100). Catalysed by 3-oxoacyl-[acyl-carrier protein] reductase: fabG_1, fabG_2, Rmf_09580, fabG_3, Rmf_13000, fabG_4, Rmf_14070, Rmf_17480, Rmf_18000, fabG_6, fabG_7, fabG_8.
19. (3R)-3-Hydroxydodecanoyl-[acyl-carrier protein] <=> trans-Dodec-2-enoyl-[acp]. (3R)-3-Hydroxydodecanoyl-[acyl-carrier protein] <=> trans-Dodec-2-enoyl-[acp] + H2O (R04965, EC 4.2.1.59). Catalysed by 3-hydroxyacyl-[acyl-carrier-protein] dehydratase: fabZ, Rmf_45090.
20. trans-Dodec-2-enoyl-[acp] <=> Dodecanoyl-[acyl-carrier protein]. Dodecanoyl-[acyl-carrier protein] + NAD+ <=> trans-Dodec-2-enoyl-[acp] + NADH + H+ (R04724, EC 1.3.1.9). Catalysed by enoyl-[acyl-carrier protein] reductase I: fabI-2, Rmf_25550; enoyl-[acyl-carrier protein] reductase II: Rmf_18410. Alternatively: Dodecanoyl-[acyl-carrier protein] + NADP+ <=> trans-Dodec-2-enoyl-[acp] + NADPH + H+ (R04725, EC 1.3.1.10). Catalysed by enoyl-[acyl-carrier protein] reductase I: fabI-2, Rmf_25550.
21. Dodecanoyl-[acyl-carrier protein] + Malonyl-[acyl-carrier protein] => 3-Oxotetradecanoyl-[acp]. Dodecanoyl-[acyl-carrier protein] + Malonyl-[acyl-carrier protein] <=> 3-Oxotetradecanoyl-[acp] + CO2 + Acyl-carrier protein (R04726, EC 2.3.1.179, 2.3.1.41). Catalysed by 3-oxoacyl-[acyl-carrier-protein] synthase I: fabF_1; 3-oxoacyl-[acyl-carrier-protein] synthase II: Rmf_45070, fabF_2.
22. 3-Oxotetradecanoyl-[acp] <=> (3R)-3-Hydroxytetradecanoyl-[acyl-carrier protein]. (3R)-3-Hydroxytetradecanoyl-[acyl-carrier protein] + NADP+ <=> 3-Oxotetradecanoyl-[acp] + NADPH + H+ (R04566, EC 1.1.1.100). Catalysed by 3-oxoacyl-[acyl-carrier protein] reductase: fabG_1, fabG_2, Rmf_09580, fabG_3, Rmf_13000, fabG_4, Rmf_14070, Rmf_17480, Rmf_18000, fabG_6, fabG_7, fabG_8.
23. (3R)-3-Hydroxytetradecanoyl-[acyl-carrier protein] <=> trans-Tetradec-2-enoyl-[acp]. (3R)-3-Hydroxytetradecanoyl-[acyl-carrier protein] <=> trans-Tetradec-2-enoyl-[acp] + H2O (R04568, EC 4.2.1.59). Catalysed by 3-hydroxyacyl-[acyl-carrier-protein] dehydratase: fabZ, Rmf_45090.
24. trans-Tetradec-2-enoyl-[acp] <=> Tetradecanoyl-[acp]. Tetradecanoyl-[acp] + NAD+ <=> trans-Tetradec-2-enoyl-[acp] + NADH + H+ (R04966, EC 1.3.1.9). Catalysed by enoyl-[acyl-carrier protein] reductase I: fabI-2, Rmf_25550; enoyl-[acyl-carrier protein] reductase II: Rmf_18410. Alternatively: Tetradecanoyl-[acp] + NADP+ <=> trans-Tetradec-2-enoyl-[acp] + NADPH + H+ (R04967, EC 1.3.1.10). Catalysed by enoyl-[acyl-carrier protein] reductase I: fabI-2, Rmf_25550.
25. Tetradecanoyl-[acp] + Malonyl-[acyl-carrier protein] => 3-Oxohexadecanoyl-[acp]. Tetradecanoyl-[acp] + Malonyl-[acyl-carrier protein] <=> 3-Oxohexadecanoyl-[acp] + CO2 + Acyl-carrier protein (R04968, EC 2.3.1.179, 2.3.1.41). Catalysed by 3-oxoacyl-[acyl-carrier-protein] synthase I: fabF_1; 3-oxoacyl-[acyl-carrier-protein] synthase II: Rmf_45070, fabF_2.
26. 3-Oxohexadecanoyl-[acp] <=> (3R)-3-Hydroxypalmitoyl-[acyl-carrier protein]. (3R)-3-Hydroxypalmitoyl-[acyl-carrier protein] + NADP+ <=> 3-Oxohexadecanoyl-[acp] + NADPH + H+ (R04543, EC 1.1.1.100). Catalysed by 3-oxoacyl-[acyl-carrier protein] reductase: fabG_1, fabG_2, Rmf_09580, fabG_3, Rmf_13000, fabG_4, Rmf_14070, Rmf_17480, Rmf_18000, fabG_6, fabG_7, fabG_8.
27. (3R)-3-Hydroxypalmitoyl-[acyl-carrier protein] <=> trans-Hexadec-2-enoyl-[acp]. (3R)-3-Hydroxypalmitoyl-[acyl-carrier protein] <=> trans-Hexadec-2-enoyl-[acp] + H2O (R04544, EC 4.2.1.59). Catalysed by 3-hydroxyacyl-[acyl-carrier-protein] dehydratase: fabZ, Rmf_45090.
28. trans-Hexadec-2-enoyl-[acp] <=> Hexadecanoyl-[acp]. Hexadecanoyl-[acp] + NAD+ <=> trans-Hexadec-2-enoyl-[acp] + NADH + H+ (R04969, EC 1.3.1.9). Catalysed by enoyl-[acyl-carrier protein] reductase I: fabI-2, Rmf_25550; enoyl-[acyl-carrier protein] reductase II: Rmf_18410. Alternatively: Hexadecanoyl-[acp] + NADP+ <=> trans-Hexadec-2-enoyl-[acp] + NADPH + H+ (R04970, EC 1.3.1.10). Catalysed by enoyl-[acyl-carrier protein] reductase I: fabI-2, Rmf_25550.

Fatty acid biosynthesis, initiation (module M00082, complete in this genome)
1. Acetyl-CoA <=> Malonyl-CoA. ATP + Acetyl-CoA + HCO3- <=> ADP + Orthophosphate + Malonyl-CoA (R00742, EC 6.4.1.2). Catalysed by acetyl-CoA carboxylase, biotin carboxylase subunit: Rmf_45530; acetyl-CoA carboxylase carboxyl transferase subunit alpha: accA (Rmf_08050); acetyl-CoA carboxylase carboxyl transferase subunit beta: accD (Rmf_50390); acetyl-CoA carboxylase biotin carboxyl carrier protein: accB_2 (Rmf_45540).
2. Malonyl-CoA => Malonyl-[acyl-carrier protein]. Malonyl-CoA + Acyl-carrier protein <=> CoA + Malonyl-[acyl-carrier protein] (R01626, EC 2.3.1.39). Catalysed by [acyl-carrier-protein] S-malonyltransferase: fabD (Rmf_37530).
3. From the substrate of step 1: Acetyl-CoA => Acetyl-[acyl-carrier protein]. Reaction R01624.
4. Acetyl-[acyl-carrier protein] + Malonyl-[acyl-carrier protein] => Acetoacetyl-[acp]. Reaction R04355 (fabF_1, Rmf_45070, fabF_2), as in step 1 of module M00083.
* Alternative to steps 3-4: Acetyl-CoA + Malonyl-[acyl-carrier protein] => Acetoacetyl-[acp]. Acetyl-CoA + Malonyl-[acyl-carrier protein] <=> Acetoacetyl-[acp] + CoA + CO2 (R10707, EC 2.3.1.180). Catalysed by 3-oxoacyl-[acyl-carrier-protein] synthase III: fabH (Rmf_19520).

Further reactions
* Acyl-[acyl-carrier protein] + Malonyl-[acyl-carrier protein] => 3-Oxoacyl-[acyl-carrier protein]. Acyl-[acyl-carrier protein] + Malonyl-[acyl-carrier protein] <=> 3-Oxoacyl-[acyl-carrier protein] + CO2 + Acyl-carrier protein (R02768, EC 2.3.1.179, 2.3.1.41). Catalysed by 3-oxoacyl-[acyl-carrier-protein] synthase I: fabF_1; 3-oxoacyl-[acyl-carrier-protein] synthase II: Rmf_45070, fabF_2.
* 3-Oxoacyl-[acyl-carrier protein] <=> (3R)-3-Hydroxyacyl-[acyl-carrier protein]. (3R)-3-Hydroxyacyl-[acyl-carrier protein] + NADP+ <=> 3-Oxoacyl-[acyl-carrier protein] + NADPH + H+ (R02767, EC 1.1.1.100). Catalysed by 3-oxoacyl-[acyl-carrier protein] reductase: fabG_1, fabG_2, Rmf_09580, fabG_3, Rmf_13000, fabG_4, Rmf_14070, Rmf_17480, Rmf_18000, fabG_6, fabG_7, fabG_8.
* (3R)-3-Hydroxyacyl-[acyl-carrier protein] <=> trans-2,3-Dehydroacyl-[acyl-carrier protein]. (3R)-3-Hydroxyacyl-[acyl-carrier protein] <=> trans-2,3-Dehydroacyl-[acyl-carrier protein] + H2O (R10208, EC 4.2.1.59). Catalysed by 3-hydroxyacyl-[acyl-carrier-protein] dehydratase: fabZ, Rmf_45090.
* trans-2,3-Dehydroacyl-[acyl-carrier protein] <=> Acyl-[acyl-carrier protein]. Acyl-[acyl-carrier protein] + NAD+ <=> trans-2,3-Dehydroacyl-[acyl-carrier protein] + NADH + H+ (R01403, EC 1.3.1.9). Catalysed by enoyl-[acyl-carrier protein] reductase I: fabI-2, Rmf_25550; enoyl-[acyl-carrier protein] reductase II: Rmf_18410.
* trans-2,3-Dehydroacyl-[acyl-carrier protein] <=> Acyl-[acyl-carrier protein]. Acyl-[acyl-carrier protein] + NADP+ <=> trans-2,3-Dehydroacyl-[acyl-carrier protein] + NADPH + H+ (R01404, EC 1.3.1.10). Catalysed by enoyl-[acyl-carrier protein] reductase I: fabI-2, Rmf_25550.
* Hexadecanoyl-[acp] + Malonyl-[acyl-carrier protein] => 3-Oxostearoyl-[acp]. Hexadecanoyl-[acp] + Malonyl-[acyl-carrier protein] <=> 3-Oxostearoyl-[acp] + Acyl-carrier protein + CO2 (R07762, EC 2.3.1.179, 2.3.1.41). Catalysed by 3-oxoacyl-[acyl-carrier-protein] synthase I: fabF_1; 3-oxoacyl-[acyl-carrier-protein] synthase II: Rmf_45070, fabF_2.
* 3-Oxostearoyl-[acp] <=> (3R)-3-Hydroxyoctadecanoyl-[acyl-carrier protein]. 3-Oxostearoyl-[acp] + NADPH + H+ <=> (3R)-3-Hydroxyoctadecanoyl-[acyl-carrier protein] + NADP+ (R07763, EC 1.1.1.100). Catalysed by 3-oxoacyl-[acyl-carrier protein] reductase: fabG_1, fabG_2, Rmf_09580, fabG_3, Rmf_13000, fabG_4, Rmf_14070, Rmf_17480, Rmf_18000, fabG_6, fabG_7, fabG_8.
* (3R)-3-Hydroxyoctadecanoyl-[acyl-carrier protein] <=> (2E)-Octadecenoyl-[acp]. (3R)-3-Hydroxyoctadecanoyl-[acyl-carrier protein] <=> (2E)-Octadecenoyl-[acp] + H2O (R07764, EC 2.3.1.-, 4.2.1.-). Catalysed by 3-hydroxyacyl-[acyl-carrier-protein] dehydratase: fabZ, Rmf_45090.
* (2E)-Octadecenoyl-[acp] <=> Octadecanoyl-[acyl-carrier protein]. (2E)-Octadecenoyl-[acp] + NADH + H+ <=> Octadecanoyl-[acyl-carrier protein] + NAD+ (R07765, EC 1.3.1.9). Catalysed by enoyl-[acyl-carrier protein] reductase I: fabI-2, Rmf_25550; enoyl-[acyl-carrier protein] reductase II: Rmf_18410.

Modules complete in this genome
* Fatty acid biosynthesis, initiation (M00082)
* Fatty acid biosynthesis, elongation (M00083)
